Organism: Cryobacterium psychrophilum. Proteins placed by automatic annotation (unreviewed entries).

Sub-pathway: L-isoleucine from 2-oxobutanoate
Step 1 of 4: acetolactate synthase (EC 2.2.1.6). Genes: ilvN (E3T53_10320, A0A4Y8KLY0), E3T53_10325 (A0A4Y8KNK0)
  2 pyruvate + H(+) = (2S)-2-acetolactate + CO2 [RHEA:25249]
Step 2 of 4: ketol-acid reductoisomerase (NADP(+)) (EC 1.1.1.86); ketol-acid reductoisomerase [NAD(P)(+)] (EC 1.1.1.383). Genes: ilvC (E3T53_10315, A0A4Y8KQ76)
  (2R)-2,3-dihydroxy-3-methylbutanoate + NADP(+) = (2S)-2-acetolactate + NADPH + H(+) [RHEA:22068]
  (2R,3R)-2,3-dihydroxy-3-methylpentanoate + NADP(+) = (S)-2-ethyl-2-hydroxy-3-oxobutanoate + NADPH + H(+) [RHEA:13493]
Step 3 of 4: dihydroxy-acid dehydratase (EC 4.2.1.9). Genes: ilvD (E3T53_10330, A0A4Y8KLZ0)
  (2R,3R)-2,3-dihydroxy-3-methylpentanoate = (S)-3-methyl-2-oxopentanoate + H2O [RHEA:27694]
  (2R)-2,3-dihydroxy-3-methylbutanoate = 3-methyl-2-oxobutanoate + H2O [RHEA:24809]
Step 4 of 4: branched-chain-amino-acid transaminase (EC 2.6.1.42). Genes: E3T53_10240 (A0A4Y8KRL5)
  L-valine + 2-oxoglutarate = 3-methyl-2-oxobutanoate + L-glutamate [RHEA:24813]
  L-isoleucine + 2-oxoglutarate = (S)-3-methyl-2-oxopentanoate + L-glutamate [RHEA:24801]
  L-leucine + 2-oxoglutarate = 4-methyl-2-oxopentanoate + L-glutamate [RHEA:18321]

Not placed at a step:
Other members. Genes: E3T53_15020 (A0A4Y8KK97)

Pathway: L-isoleucine biosynthesis (amino-acid biosynthesis) in Cryobacterium psychrophilum.
